357240.5 (emmamglass/ProbioticsAndWomensHealth): Terpenoid backbone biosynthesis
Organism: Franconibacter helveticus
12 reactions and 13 genes.
The model file names no subsystems; reactions are grouped by the subsystem or pathway that their identifiers have in BiGG, VMH, KEGG or MetaCyc, so a group may be only a fragment of its pathway.
The model names genes by KEGG entries, such as ccon:AFK62_15660. These are probably homologs, not this organism's own genes.

1. 2-C-methyl-D-erythritol 2,4-cyclodiphosphate synthase, EC 4.6.1.12
   CMP + 2-C-methyl-D-erythritol2-4-cyclodiphosphate => 2-phospho-4--cytidine5-diphospho-2-C-methyl-D-erythritol  (cytosol)
   Genes: ccon:AFK62_15660

2. Cdp-Me Kinase, EC 2.7.1.148
   4--cytidine5-diphospho-2-C-methyl-D-erythritol + ATP <=> ADP + H+ + 2-phospho-4--cytidine5-diphospho-2-C-methyl-D-erythritol  (cytosol)
   Genes: cmj:AFK66_008145

3. (E)-4-hydroxy-3-methylbut-2-en-1-yl-diphosphate:oxidized ferredoxin, EC 1.17.7.1
   2 H+ + 2-C-methyl-D-erythritol2-4-cyclodiphosphate + 2 Reducedferredoxin <=> H2O + 1-Hydroxy-2-methyl-2-butenyl 4-diphosphate + 2 Oxidizedferredoxin  (cytosol)
   Genes: esa:ESA_00745

4. (E)-4-hydroxy-3-methylbut-2-en-1-yl diphosphate reductase, EC 1.17.1.2
   1-Hydroxy-2-methyl-2-butenyl 4-diphosphate + NADH + H+ => DMAPP + H2O + NAD  (cytosol)
   Genes: cko:CKO_03363 or sth:STH1670

5. Isopentenylpyrophosphate Isomerase, EC 5.3.3.2
   Isopentenyldiphosphate <=> DMAPP  (cytosol)
   Genes: fmr:Fuma_04616 or csi:P262_00915

6. (2E,6E)-farnesyl diphosphate synthetase, EC 2.5.1.1
   Isopentenyldiphosphate + DMAPP => PPi + H+ + Geranyldiphosphate  (cytosol)
   Genes: ccon:AFK62_05035 or cmw:AFK63_01890

7. (2E,6E)-farnesyl diphosphate synthase, EC 2.5.1.10
   Geranyldiphosphate + Isopentenyldiphosphate => PPi + H+ + Farnesyldiphosphate  (cytosol)
   Genes: ccon:AFK62_05035 or cmw:AFK63_01890

8. (2E,6E)-Farnesyl-Diphosphate:Isopentenyl-Diphosphate Farnesyltranstransferase (Adding 5 Isopentenyl Units), EC 2.5.1.90
   Farnesyldiphosphate + 5 Isopentenyldiphosphate => Farnesylfarnesylgeraniol + 5 PPi + 5 H+  (cytosol)
   Genes: cko:CKO_04590 or cfar:CI104_02770

9. Trans,Trans-Farnesyl-Diphosphate:Isopentenyl-Diphosphate Farnesyltranstransferase, EC 2.5.1.29
   Isopentenyldiphosphate + Farnesyldiphosphate => PPi + H+ + Geranylgeranyl diphosphate  (cytosol)
   Genes: cmw:AFK63_01890

10. (E)-4-hydroxy-3-methylbut-2-en-1-yl diphosphate reductase, EC 1.17.1.2
   NADPH + H+ + 1-Hydroxy-2-methyl-2-butenyl 4-diphosphate => Isopentenyldiphosphate + H2O + NADP  (cytosol)
   Genes: cko:CKO_03363 or sth:STH1670

11. Di-Trans,Poly-Cis-Decaprenyl-Diphosphate:Isopentenyl-Diphosphate, EC 2.5.1.31
   trans,trans,cis-Geranylgeranyl diphosphate + 7 Isopentenyldiphosphate => 7 PPi + 7 H+ + Bactoprenyl diphosphate  (cytosol)
   Genes: esa:ESA_03168

12. 1-Deoxy-D-xylulose-5-phosphate isomeroreductase, EC 1.1.1.267
   2-C-methyl-D-erythritol4-phosphate + NADP <=> NADPH + H+ + 1-deoxy-D-xylulose5-phosphate  (cytosol)
   Genes: ccon:AFK62_04030